Vesicle trafficking > post-Golgi trafficking > target membrane fusion > membrane fusion complexes > Qc-type SNARE components > Bs14-group component
Hordeum vulgare, MapMan bin assignment (PLAZA 5.0)

Identifier: 22.3.5.1.4.4
Parent bin: Vesicle trafficking > post-Golgi trafficking > target membrane fusion > membrane fusion complexes > Qc-type SNARE components

Genes assigned to this bin (1):
- Horvu_MOREX_6H01G584600
